Rsa1.0_00188.1_g00012.1 targets (part 1 of 2)
Raphanus sativus, PlantRegMap

Method: promoter motif matches that lie in conserved elements or pass the FunTFBS conservation filter

Targets with a functional binding site (FunTFBS) (446):
Rsa1.0_00915.1_g00006.1, Rsa1.0_01355.1_g00013.1, Rsa1.0_02492.1_g00003.1, Rsa1.0_02333.1_g00001.1, Rsa1.0_01524.1_g00001.1, Rsa1.0_01896.1_g00001.1, Rsa1.0_00915.1_g00007.1, Rsa1.0_00371.1_g00015.1, Rsa1.0_00410.1_g00005.1, Rsa1.0_00196.1_g00008.1, Rsa1.0_00087.1_g00085.1, Rsa1.0_04395.1_g00002.1, Rsa1.0_00222.1_g00025.1, Rsa1.0_00744.1_g00014.1, Rsa1.0_01043.1_g00004.1, Rsa1.0_00459.1_g00010.1, Rsa1.0_00753.1_g00005.1, Rsa1.0_03043.1_g00003.1, Rsa1.0_03794.1_g00002.1, Rsa1.0_01116.1_g00006.1, Rsa1.0_03181.1_g00001.1, Rsa1.0_00070.1_g00021.1, Rsa1.0_01677.1_g00001.1, Rsa1.0_00985.1_g00010.1, Rsa1.0_00915.1_g00030.1,
Rsa1.0_00179.1_g00009.1, Rsa1.0_04763.1_g00003.1, Rsa1.0_05605.1_g00004.1, Rsa1.0_00179.1_g00012.1, Rsa1.0_00810.1_g00011.1, Rsa1.0_00280.1_g00005.1, Rsa1.0_00237.1_g00002.1, Rsa1.0_04226.1_g00003.1, Rsa1.0_00170.1_g00016.1, Rsa1.0_03028.1_g00002.1, Rsa1.0_01138.1_g00001.1, Rsa1.0_00448.1_g00007.1, Rsa1.0_00026.1_g00011.1, Rsa1.0_03977.1_g00001.1, Rsa1.0_00472.1_g00016.1, Rsa1.0_00825.1_g00005.1, Rsa1.0_07996.1_g00002.1, Rsa1.0_03307.1_g00005.1, Rsa1.0_00513.1_g00011.1, Rsa1.0_02400.1_g00005.1, Rsa1.0_01068.1_g00009.1, Rsa1.0_00305.1_g00006.1, Rsa1.0_05599.1_g00007.1, Rsa1.0_00966.1_g00008.1, Rsa1.0_00055.1_g00065.1,
Rsa1.0_00220.1_g00016.1, Rsa1.0_04376.1_g00002.1, Rsa1.0_00706.1_g00010.1, Rsa1.0_06165.1_g00004.1, Rsa1.0_03033.1_g00003.1, Rsa1.0_01143.1_g00007.1, Rsa1.0_04593.1_g00002.1, Rsa1.0_00131.1_g00056.1, Rsa1.0_02834.1_g00004.1, Rsa1.0_00204.1_g00018.1, Rsa1.0_00247.1_g00017.1, Rsa1.0_01527.1_g00003.1, Rsa1.0_03806.1_g00004.1, Rsa1.0_00807.1_g00006.1, Rsa1.0_00069.1_g00041.1, Rsa1.0_00663.1_g00010.1, Rsa1.0_00044.1_g00015.1, Rsa1.0_00190.1_g00055.1, Rsa1.0_00553.1_g00009.1, Rsa1.0_02124.1_g00005.1, Rsa1.0_00198.1_g00027.1, Rsa1.0_02544.1_g00001.1, Rsa1.0_02505.1_g00006.1, Rsa1.0_01605.1_g00005.1, Rsa1.0_00265.1_g00021.1,
Rsa1.0_01182.1_g00014.1, Rsa1.0_01608.1_g00002.1, Rsa1.0_00949.1_g00009.1, Rsa1.0_00569.1_g00005.1, Rsa1.0_02036.1_g00003.1, Rsa1.0_02303.1_g00005.1, Rsa1.0_00043.1_g00013.1, Rsa1.0_00208.1_g00008.1, Rsa1.0_05360.1_g00001.1, Rsa1.0_03337.1_g00004.1, Rsa1.0_01634.1_g00012.1, Rsa1.0_00176.1_g00001.1, Rsa1.0_00635.1_g00004.1, Rsa1.0_01587.1_g00002.1, Rsa1.0_00367.1_g00009.1, Rsa1.0_05035.1_g00003.1, Rsa1.0_01027.1_g00009.1, Rsa1.0_00247.1_g00018.1, Rsa1.0_00503.1_g00018.1, Rsa1.0_05662.1_g00003.1, Rsa1.0_00107.1_g00004.1, Rsa1.0_00237.1_g00001.1, Rsa1.0_04934.1_g00002.1, Rsa1.0_00294.1_g00024.1, Rsa1.0_00069.1_g00038.1,
Rsa1.0_06113.1_g00002.1, Rsa1.0_00687.1_g00008.1, Rsa1.0_06578.1_g00001.1, Rsa1.0_00251.1_g00009.1, Rsa1.0_01536.1_g00013.1, Rsa1.0_00350.1_g00012.1, Rsa1.0_00111.1_g00037.1, Rsa1.0_00069.1_g00028.1, Rsa1.0_00006.1_g00066.1, Rsa1.0_01675.1_g00003.1, Rsa1.0_00884.1_g00004.1, Rsa1.0_00572.1_g00011.1, Rsa1.0_05823.1_g00003.1, Rsa1.0_05501.1_g00002.1, Rsa1.0_00168.1_g00023.1, Rsa1.0_00065.1_g00034.1, Rsa1.0_00948.1_g00007.1, Rsa1.0_02711.1_g00007.1, Rsa1.0_00457.1_g00024.1, Rsa1.0_00698.1_g00003.1, Rsa1.0_00071.1_g00025.1, Rsa1.0_04757.1_g00001.1, Rsa1.0_00015.1_g00058.1, Rsa1.0_04358.1_g00002.1, Rsa1.0_04395.1_g00003.1,
Rsa1.0_01478.1_g00001.1, Rsa1.0_05052.1_g00001.1, Rsa1.0_04140.1_g00003.1, Rsa1.0_04218.1_g00008.1, Rsa1.0_00635.1_g00006.1, Rsa1.0_00006.1_g00043.1, Rsa1.0_05123.1_g00001.1, Rsa1.0_03460.1_g00001.1, Rsa1.0_01218.1_g00003.1, Rsa1.0_00047.1_g00035.1, Rsa1.0_00066.1_g00035.1, Rsa1.0_02407.1_g00004.1, Rsa1.0_00339.1_g00007.1, Rsa1.0_01354.1_g00007.1, Rsa1.0_00116.1_g00012.1, Rsa1.0_03828.1_g00003.1, Rsa1.0_00032.1_g00006.1, Rsa1.0_01136.1_g00001.1, Rsa1.0_00058.1_g00028.1, Rsa1.0_03304.1_g00004.1, Rsa1.0_00802.1_g00010.1, Rsa1.0_06651.1_g00002.1, Rsa1.0_00250.1_g00025.1, Rsa1.0_01677.1_g00002.1, Rsa1.0_00024.1_g00021.1,
Rsa1.0_00178.1_g00012.1, Rsa1.0_01182.1_g00013.1, Rsa1.0_00179.1_g00011.1, Rsa1.0_00056.1_g00014.1, Rsa1.0_00113.1_g00009.1, Rsa1.0_03292.1_g00002.1, Rsa1.0_01679.1_g00001.1, Rsa1.0_00055.1_g00012.1, Rsa1.0_00784.1_g00010.1, Rsa1.0_02943.1_g00002.1, Rsa1.0_06281.1_g00001.1, Rsa1.0_02253.1_g00001.1, Rsa1.0_00065.1_g00033.1, Rsa1.0_04968.1_g00002.1, Rsa1.0_00642.1_g00005.1, Rsa1.0_01221.1_g00004.1, Rsa1.0_00033.1_g00056.1, Rsa1.0_01001.1_g00003.1, Rsa1.0_02592.1_g00001.1, Rsa1.0_00741.1_g00005.1, Rsa1.0_01190.1_g00015.1, Rsa1.0_01478.1_g00002.1, Rsa1.0_00413.1_g00021.1, Rsa1.0_00030.1_g00050.1, Rsa1.0_01357.1_g00009.1,
Rsa1.0_03335.1_g00002.1, Rsa1.0_00416.1_g00021.1, Rsa1.0_00046.1_g00006.1, Rsa1.0_00589.1_g00024.1, Rsa1.0_02220.1_g00003.1, Rsa1.0_00288.1_g00020.1, Rsa1.0_00127.1_g00032.1, Rsa1.0_03307.1_g00004.1, Rsa1.0_00288.1_g00021.1, Rsa1.0_03830.1_g00001.1, Rsa1.0_00104.1_g00036.1, Rsa1.0_04079.1_g00001.1, Rsa1.0_01541.1_g00001.1, Rsa1.0_00165.1_g00011.1, Rsa1.0_00056.1_g00069.1, Rsa1.0_00196.1_g00009.1, Rsa1.0_00398.1_g00019.1, Rsa1.0_01825.1_g00003.1, Rsa1.0_01227.1_g00004.1, Rsa1.0_04013.1_g00003.1, Rsa1.0_01975.1_g00011.1, Rsa1.0_00668.1_g00010.1, Rsa1.0_00253.1_g00026.1, Rsa1.0_01130.1_g00004.1, Rsa1.0_02688.1_g00005.1,
Rsa1.0_03034.1_g00006.1, Rsa1.0_03005.1_g00001.1, Rsa1.0_00766.1_g00007.1, Rsa1.0_01452.1_g00006.1, Rsa1.0_03105.1_g00002.1, Rsa1.0_01357.1_g00010.1, Rsa1.0_02076.1_g00002.1, Rsa1.0_00020.1_g00011.1, Rsa1.0_00092.1_g00062.1, Rsa1.0_04966.1_g00002.1, Rsa1.0_02428.1_g00002.1, Rsa1.0_02144.1_g00004.1, Rsa1.0_00183.1_g00018.1, Rsa1.0_04279.1_g00001.1, Rsa1.0_05974.1_g00002.1, Rsa1.0_00778.1_g00011.1, Rsa1.0_04560.1_g00002.1, Rsa1.0_02336.1_g00002.1, Rsa1.0_00246.1_g00020.1, Rsa1.0_00017.1_g00136.1, Rsa1.0_00019.1_g00034.1, Rsa1.0_02431.1_g00002.1, Rsa1.0_05611.1_g00001.1, Rsa1.0_00263.1_g00018.1, Rsa1.0_02212.1_g00007.1,
Rsa1.0_00339.1_g00006.1, Rsa1.0_00401.1_g00014.1, Rsa1.0_00123.1_g00019.1, Rsa1.0_00414.1_g00014.1, Rsa1.0_01651.1_g00001.1, Rsa1.0_02505.1_g00007.1, Rsa1.0_02365.1_g00006.1, Rsa1.0_02000.1_g00004.1, Rsa1.0_00163.1_g00023.1, Rsa1.0_00915.1_g00022.1, Rsa1.0_00375.1_g00007.1, Rsa1.0_01452.1_g00010.1, Rsa1.0_00149.1_g00013.1, Rsa1.0_00030.1_g00034.1, Rsa1.0_01931.1_g00004.1, Rsa1.0_00514.1_g00001.1, Rsa1.0_01357.1_g00005.1, Rsa1.0_02359.1_g00001.1, Rsa1.0_00436.1_g00005.1, Rsa1.0_00269.1_g00015.1, Rsa1.0_03034.1_g00005.1, Rsa1.0_00191.1_g00023.1, Rsa1.0_00026.1_g00024.1, Rsa1.0_00805.1_g00001.1, Rsa1.0_02544.1_g00008.1,
Rsa1.0_00243.1_g00020.1, Rsa1.0_00006.1_g00062.1, Rsa1.0_04126.1_g00006.1, Rsa1.0_00424.1_g00012.1, Rsa1.0_00551.1_g00006.1, Rsa1.0_00416.1_g00003.1, Rsa1.0_01252.1_g00003.1, Rsa1.0_03992.1_g00004.1, Rsa1.0_04218.1_g00007.1, Rsa1.0_03668.1_g00005.1, Rsa1.0_00333.1_g00018.1, Rsa1.0_01656.1_g00003.1, Rsa1.0_01606.1_g00004.1, Rsa1.0_00409.1_g00007.1, Rsa1.0_05047.1_g00003.1, Rsa1.0_00419.1_g00020.1, Rsa1.0_00610.1_g00007.1, Rsa1.0_00283.1_g00005.1, Rsa1.0_01308.1_g00009.1, Rsa1.0_02302.1_g00002.1, Rsa1.0_01234.1_g00008.1, Rsa1.0_00690.1_g00002.1, Rsa1.0_00229.1_g00009.1, Rsa1.0_02085.1_g00001.1, Rsa1.0_01043.1_g00003.1,
Rsa1.0_00739.1_g00002.1, Rsa1.0_01023.1_g00003.1, Rsa1.0_02922.1_g00001.1, Rsa1.0_00028.1_g00019.1, Rsa1.0_01081.1_g00024.1, Rsa1.0_01986.1_g00006.1, Rsa1.0_00201.1_g00039.1, Rsa1.0_01509.1_g00004.1, Rsa1.0_01367.1_g00002.1, Rsa1.0_06912.1_g00004.1, Rsa1.0_00024.1_g00022.1, Rsa1.0_00265.1_g00024.1, Rsa1.0_02652.1_g00001.1, Rsa1.0_00416.1_g00012.1, Rsa1.0_01221.1_g00005.1, Rsa1.0_00489.1_g00009.1, Rsa1.0_00160.1_g00026.1, Rsa1.0_00427.1_g00011.1, Rsa1.0_04159.1_g00002.1, Rsa1.0_01495.1_g00007.1, Rsa1.0_04576.1_g00003.1, Rsa1.0_00493.1_g00013.1, Rsa1.0_00580.1_g00009.1, Rsa1.0_00285.1_g00019.1, Rsa1.0_03592.1_g00002.1,
Rsa1.0_06271.1_g00001.1, Rsa1.0_02788.1_g00001.1, Rsa1.0_00627.1_g00007.1, Rsa1.0_04800.1_g00004.1, Rsa1.0_00042.1_g00025.1, Rsa1.0_00087.1_g00027.1, Rsa1.0_01591.1_g00011.1, Rsa1.0_05843.1_g00004.1, Rsa1.0_01495.1_g00006.1, Rsa1.0_00416.1_g00022.1, Rsa1.0_00468.1_g00002.1, Rsa1.0_01725.1_g00003.1, Rsa1.0_00092.1_g00055.1, Rsa1.0_00681.1_g00009.1, Rsa1.0_00351.1_g00025.1, Rsa1.0_02564.1_g00005.1, Rsa1.0_03775.1_g00001.1, Rsa1.0_03806.1_g00005.1, Rsa1.0_00121.1_g00019.1, Rsa1.0_03427.1_g00003.1, Rsa1.0_03499.1_g00001.1, Rsa1.0_01722.1_g00006.1, Rsa1.0_00798.1_g00009.1, Rsa1.0_03101.1_g00002.1, Rsa1.0_06690.1_g00001.1,
Rsa1.0_02596.1_g00004.1, Rsa1.0_00397.1_g00013.1, Rsa1.0_00117.1_g00013.1, Rsa1.0_05342.1_g00001.1, Rsa1.0_01942.1_g00001.1, Rsa1.0_02008.1_g00007.1, Rsa1.0_00313.1_g00012.1, Rsa1.0_00024.1_g00010.1, Rsa1.0_02979.1_g00005.1, Rsa1.0_00354.1_g00017.1, Rsa1.0_05748.1_g00001.1, Rsa1.0_00448.1_g00013.1, Rsa1.0_00190.1_g00045.1, Rsa1.0_04859.1_g00001.1, Rsa1.0_02912.1_g00002.1, Rsa1.0_00278.1_g00030.1, Rsa1.0_00433.1_g00004.1, Rsa1.0_00382.1_g00016.1, Rsa1.0_00114.1_g00024.1, Rsa1.0_01560.1_g00003.1, Rsa1.0_06754.1_g00004.1, Rsa1.0_03277.1_g00001.1, Rsa1.0_01997.1_g00013.1, Rsa1.0_00271.1_g00021.1, Rsa1.0_04394.1_g00004.1,
Rsa1.0_00867.1_g00012.1, Rsa1.0_00112.1_g00006.1, Rsa1.0_00190.1_g00023.1, Rsa1.0_01096.1_g00002.1, Rsa1.0_01044.1_g00005.1, Rsa1.0_00651.1_g00008.1, Rsa1.0_00911.1_g00004.1, Rsa1.0_00668.1_g00009.1, Rsa1.0_00021.1_g00023.1, Rsa1.0_00203.1_g00021.1, Rsa1.0_00716.1_g00008.1, Rsa1.0_00928.1_g00012.1, Rsa1.0_00620.1_g00014.1, Rsa1.0_00825.1_g00004.1, Rsa1.0_00472.1_g00015.1, Rsa1.0_00131.1_g00057.1, Rsa1.0_00258.1_g00007.1, Rsa1.0_01322.1_g00007.1, Rsa1.0_00094.1_g00009.1, Rsa1.0_00201.1_g00015.1, Rsa1.0_00175.1_g00010.1, Rsa1.0_00294.1_g00023.1, Rsa1.0_00214.1_g00009.1, Rsa1.0_00246.1_g00004.1, Rsa1.0_04332.1_g00004.1,
Rsa1.0_00363.1_g00011.1, Rsa1.0_03942.1_g00002.1, Rsa1.0_00476.1_g00007.1, Rsa1.0_00985.1_g00009.1, Rsa1.0_06721.1_g00001.1, Rsa1.0_01308.1_g00008.1, Rsa1.0_01917.1_g00001.1, Rsa1.0_02453.1_g00003.1, Rsa1.0_01453.1_g00009.1, Rsa1.0_01782.1_g00007.1, Rsa1.0_00188.1_g00007.1, Rsa1.0_00451.1_g00034.1, Rsa1.0_00075.1_g00022.1, Rsa1.0_00305.1_g00007.1, Rsa1.0_00128.1_g00018.1, Rsa1.0_06692.1_g00001.1, Rsa1.0_00016.1_g00063.1, Rsa1.0_00178.1_g00009.1, Rsa1.0_01719.1_g00001.1, Rsa1.0_02916.1_g00003.1, Rsa1.0_05653.1_g00001.1, Rsa1.0_00093.1_g00031.1, Rsa1.0_00341.1_g00011.1, Rsa1.0_02868.1_g00002.1, Rsa1.0_00278.1_g00029.1,
Rsa1.0_00233.1_g00005.1, Rsa1.0_00416.1_g00011.1, Rsa1.0_01331.1_g00003.1, Rsa1.0_00087.1_g00019.1, Rsa1.0_00056.1_g00009.1, Rsa1.0_00131.1_g00025.1, Rsa1.0_00658.1_g00006.1, Rsa1.0_01023.1_g00001.1, Rsa1.0_00009.1_g00021.1, Rsa1.0_00707.1_g00015.1, Rsa1.0_01943.1_g00003.1, Rsa1.0_04405.1_g00003.1, Rsa1.0_00428.1_g00005.1, Rsa1.0_00896.1_g00003.1, Rsa1.0_00001.1_g00012.1, Rsa1.0_00933.1_g00008.1, Rsa1.0_00457.1_g00037.1, Rsa1.0_00101.1_g00036.1, Rsa1.0_04122.1_g00004.1, Rsa1.0_01565.1_g00001.1, Rsa1.0_03425.1_g00002.1, Rsa1.0_01600.1_g00003.1, Rsa1.0_00383.1_g00020.1, Rsa1.0_00497.1_g00012.1, Rsa1.0_02000.1_g00005.1,
Rsa1.0_00030.1_g00055.1, Rsa1.0_05823.1_g00004.1, Rsa1.0_01234.1_g00009.1, Rsa1.0_02474.1_g00008.1, Rsa1.0_01524.1_g00002.1, Rsa1.0_00037.1_g00011.1, Rsa1.0_01662.1_g00007.1, Rsa1.0_00722.1_g00003.1, Rsa1.0_00251.1_g00010.1, Rsa1.0_01701.1_g00015.1, Rsa1.0_04662.1_g00004.1, Rsa1.0_00423.1_g00005.1, Rsa1.0_00551.1_g00007.1, Rsa1.0_00376.1_g00017.1, Rsa1.0_00087.1_g00026.1, Rsa1.0_00484.1_g00009.1, Rsa1.0_04399.1_g00003.1, Rsa1.0_00198.1_g00028.1, Rsa1.0_00945.1_g00001.1, Rsa1.0_00635.1_g00003.1, Rsa1.0_03354.1_g00002.1

Targets with a motif in a conserved element (1682):
Rsa1.0_00001.1_g00065.1, Rsa1.0_00001.1_g00069.1, Rsa1.0_00002.1_g00069.1, Rsa1.0_00002.1_g00073.1, Rsa1.0_00002.1_g00100.1, Rsa1.0_00003.1_g00045.1, Rsa1.0_00003.1_g00046.1, Rsa1.0_00004.1_g00003.1, Rsa1.0_00005.1_g00005.1, Rsa1.0_00005.1_g00015.1, Rsa1.0_00005.1_g00022.1, Rsa1.0_00005.1_g00023.1, Rsa1.0_00006.1_g00001.1, Rsa1.0_00006.1_g00042.1, Rsa1.0_00006.1_g00054.1, Rsa1.0_00007.1_g00010.1, Rsa1.0_00007.1_g00029.1, Rsa1.0_00008.1_g00029.1, Rsa1.0_00008.1_g00033.1, Rsa1.0_00008.1_g00077.1, Rsa1.0_00009.1_g00015.1, Rsa1.0_00009.1_g00016.1, Rsa1.0_00010.1_g00002.1, Rsa1.0_00010.1_g00004.1, Rsa1.0_00010.1_g00005.1,
Rsa1.0_00010.1_g00019.1, Rsa1.0_00010.1_g00032.1, Rsa1.0_00011.1_g00033.1, Rsa1.0_00012.1_g00008.1, Rsa1.0_00012.1_g00035.1, Rsa1.0_00013.1_g00031.1, Rsa1.0_00014.1_g00022.1, Rsa1.0_00014.1_g00023.1, Rsa1.0_00014.1_g00044.1, Rsa1.0_00015.1_g00023.1, Rsa1.0_00015.1_g00066.1, Rsa1.0_00016.1_g00039.1, Rsa1.0_00016.1_g00060.1, Rsa1.0_00016.1_g00061.1, Rsa1.0_00016.1_g00070.1, Rsa1.0_00016.1_g00077.1, Rsa1.0_00016.1_g00089.1, Rsa1.0_00016.1_g00097.1, Rsa1.0_00016.1_g00124.1, Rsa1.0_00017.1_g00002.1, Rsa1.0_00017.1_g00023.1, Rsa1.0_00017.1_g00036.1, Rsa1.0_00017.1_g00049.1, Rsa1.0_00017.1_g00071.1, Rsa1.0_00017.1_g00116.1,
Rsa1.0_00017.1_g00132.1, Rsa1.0_00018.1_g00034.1, Rsa1.0_00018.1_g00058.1, Rsa1.0_00018.1_g00067.1, Rsa1.0_00018.1_g00069.1, Rsa1.0_00019.1_g00009.1, Rsa1.0_00019.1_g00014.1, Rsa1.0_00019.1_g00015.1, Rsa1.0_00019.1_g00027.1, Rsa1.0_00019.1_g00064.1, Rsa1.0_00019.1_g00069.1, Rsa1.0_00019.1_g00070.1, Rsa1.0_00020.1_g00010.1, Rsa1.0_00020.1_g00012.1, Rsa1.0_00020.1_g00048.1, Rsa1.0_00022.1_g00023.1, Rsa1.0_00024.1_g00023.1, Rsa1.0_00025.1_g00003.1, Rsa1.0_00025.1_g00004.1, Rsa1.0_00025.1_g00009.1, Rsa1.0_00025.1_g00027.1, Rsa1.0_00025.1_g00028.1, Rsa1.0_00025.1_g00030.1, Rsa1.0_00025.1_g00047.1, Rsa1.0_00026.1_g00052.1,
Rsa1.0_00026.1_g00056.1, Rsa1.0_00027.1_g00024.1, Rsa1.0_00027.1_g00029.1, Rsa1.0_00027.1_g00057.1, Rsa1.0_00027.1_g00058.1, Rsa1.0_00029.1_g00007.1, Rsa1.0_00030.1_g00011.1, Rsa1.0_00030.1_g00030.1, Rsa1.0_00030.1_g00031.1, Rsa1.0_00030.1_g00043.1, Rsa1.0_00031.1_g00011.1, Rsa1.0_00031.1_g00014.1, Rsa1.0_00031.1_g00021.1, Rsa1.0_00031.1_g00022.1, Rsa1.0_00031.1_g00041.1, Rsa1.0_00032.1_g00012.1, Rsa1.0_00033.1_g00004.1, Rsa1.0_00033.1_g00038.1, Rsa1.0_00034.1_g00011.1, Rsa1.0_00034.1_g00014.1, Rsa1.0_00035.1_g00002.1, Rsa1.0_00035.1_g00015.1, Rsa1.0_00035.1_g00016.1, Rsa1.0_00036.1_g00037.1, Rsa1.0_00037.1_g00020.1,
Rsa1.0_00037.1_g00032.1, Rsa1.0_00038.1_g00024.1, Rsa1.0_00038.1_g00025.1, Rsa1.0_00038.1_g00032.1, Rsa1.0_00038.1_g00034.1, Rsa1.0_00039.1_g00006.1, Rsa1.0_00039.1_g00036.1, Rsa1.0_00040.1_g00019.1, Rsa1.0_00040.1_g00020.1, Rsa1.0_00040.1_g00033.1, Rsa1.0_00043.1_g00004.1, Rsa1.0_00043.1_g00005.1, Rsa1.0_00043.1_g00034.1, Rsa1.0_00044.1_g00013.1, Rsa1.0_00044.1_g00018.1, Rsa1.0_00044.1_g00048.1, Rsa1.0_00044.1_g00051.1, Rsa1.0_00044.1_g00060.1, Rsa1.0_00045.1_g00005.1, Rsa1.0_00045.1_g00070.1, Rsa1.0_00047.1_g00027.1, Rsa1.0_00049.1_g00017.1, Rsa1.0_00050.1_g00007.1, Rsa1.0_00050.1_g00008.1, Rsa1.0_00050.1_g00031.1,
Rsa1.0_00051.1_g00017.1, Rsa1.0_00052.1_g00003.1, Rsa1.0_00052.1_g00017.1, Rsa1.0_00052.1_g00025.1, Rsa1.0_00053.1_g00017.1, Rsa1.0_00053.1_g00042.1, Rsa1.0_00054.1_g00019.1, Rsa1.0_00055.1_g00006.1, Rsa1.0_00055.1_g00007.1, Rsa1.0_00055.1_g00014.1, Rsa1.0_00055.1_g00030.1, Rsa1.0_00055.1_g00031.1, Rsa1.0_00055.1_g00067.1, Rsa1.0_00056.1_g00003.1, Rsa1.0_00056.1_g00022.1, Rsa1.0_00056.1_g00023.1, Rsa1.0_00056.1_g00024.1, Rsa1.0_00056.1_g00066.1, Rsa1.0_00056.1_g00067.1, Rsa1.0_00056.1_g00068.1, Rsa1.0_00057.1_g00018.1, Rsa1.0_00058.1_g00007.1, Rsa1.0_00058.1_g00019.1, Rsa1.0_00058.1_g00023.1, Rsa1.0_00060.1_g00057.1,
Rsa1.0_00061.1_g00008.1, Rsa1.0_00064.1_g00019.1, Rsa1.0_00064.1_g00035.1, Rsa1.0_00064.1_g00053.1, Rsa1.0_00064.1_g00056.1, Rsa1.0_00065.1_g00011.1, Rsa1.0_00065.1_g00026.1, Rsa1.0_00065.1_g00028.1, Rsa1.0_00066.1_g00003.1, Rsa1.0_00066.1_g00011.1, Rsa1.0_00066.1_g00012.1, Rsa1.0_00066.1_g00017.1, Rsa1.0_00067.1_g00009.1, Rsa1.0_00067.1_g00016.1, Rsa1.0_00067.1_g00017.1, Rsa1.0_00067.1_g00029.1, Rsa1.0_00067.1_g00052.1, Rsa1.0_00067.1_g00069.1, Rsa1.0_00069.1_g00002.1, Rsa1.0_00071.1_g00021.1, Rsa1.0_00071.1_g00028.1, Rsa1.0_00071.1_g00054.1, Rsa1.0_00072.1_g00004.1, Rsa1.0_00073.1_g00010.1, Rsa1.0_00073.1_g00011.1,
Rsa1.0_00073.1_g00014.1, Rsa1.0_00075.1_g00003.1, Rsa1.0_00076.1_g00001.1, Rsa1.0_00077.1_g00012.1, Rsa1.0_00078.1_g00008.1, Rsa1.0_00079.1_g00018.1, Rsa1.0_00079.1_g00035.1, Rsa1.0_00080.1_g00023.1, Rsa1.0_00081.1_g00026.1, Rsa1.0_00082.1_g00001.1, Rsa1.0_00082.1_g00024.1, Rsa1.0_00084.1_g00006.1, Rsa1.0_00084.1_g00015.1, Rsa1.0_00086.1_g00025.1, Rsa1.0_00087.1_g00004.1, Rsa1.0_00087.1_g00028.1, Rsa1.0_00087.1_g00060.1, Rsa1.0_00087.1_g00069.1, Rsa1.0_00087.1_g00093.1, Rsa1.0_00087.1_g00104.1, Rsa1.0_00087.1_g00107.1, Rsa1.0_00087.1_g00112.1, Rsa1.0_00088.1_g00003.1, Rsa1.0_00088.1_g00004.1, Rsa1.0_00088.1_g00026.1,
Rsa1.0_00088.1_g00030.1, Rsa1.0_00088.1_g00035.1, Rsa1.0_00089.1_g00004.1, Rsa1.0_00089.1_g00058.1, Rsa1.0_00091.1_g00024.1, Rsa1.0_00092.1_g00008.1, Rsa1.0_00092.1_g00025.1, Rsa1.0_00092.1_g00026.1, Rsa1.0_00092.1_g00034.1, Rsa1.0_00092.1_g00035.1, Rsa1.0_00092.1_g00057.1, Rsa1.0_00092.1_g00068.1, Rsa1.0_00092.1_g00082.1, Rsa1.0_00095.1_g00008.1, Rsa1.0_00095.1_g00014.1, Rsa1.0_00096.1_g00013.1, Rsa1.0_00096.1_g00023.1, Rsa1.0_00096.1_g00028.1, Rsa1.0_00096.1_g00034.1, Rsa1.0_00096.1_g00035.1, Rsa1.0_00097.1_g00013.1, Rsa1.0_00097.1_g00028.1, Rsa1.0_00098.1_g00029.1, Rsa1.0_00098.1_g00038.1, Rsa1.0_00100.1_g00021.1,
Rsa1.0_00100.1_g00027.1, Rsa1.0_00100.1_g00033.1, Rsa1.0_00100.1_g00034.1, Rsa1.0_00101.1_g00050.1, Rsa1.0_00104.1_g00017.1, Rsa1.0_00104.1_g00043.1, Rsa1.0_00104.1_g00044.1, Rsa1.0_00105.1_g00027.1, Rsa1.0_00107.1_g00054.1, Rsa1.0_00107.1_g00059.1, Rsa1.0_00107.1_g00060.1, Rsa1.0_00107.1_g00067.1, Rsa1.0_00108.1_g00052.1, Rsa1.0_00108.1_g00057.1, Rsa1.0_00108.1_g00077.1, Rsa1.0_00108.1_g00078.1, Rsa1.0_00109.1_g00009.1, Rsa1.0_00110.1_g00024.1, Rsa1.0_00111.1_g00047.1, Rsa1.0_00112.1_g00012.1, Rsa1.0_00112.1_g00032.1, Rsa1.0_00113.1_g00001.1, Rsa1.0_00113.1_g00013.1, Rsa1.0_00115.1_g00010.1, Rsa1.0_00115.1_g00021.1,
Rsa1.0_00115.1_g00022.1, Rsa1.0_00116.1_g00003.1, Rsa1.0_00116.1_g00023.1, Rsa1.0_00116.1_g00024.1, Rsa1.0_00116.1_g00026.1, Rsa1.0_00116.1_g00031.1, Rsa1.0_00116.1_g00036.1, Rsa1.0_00116.1_g00037.1, Rsa1.0_00118.1_g00014.1, Rsa1.0_00119.1_g00004.1, Rsa1.0_00119.1_g00021.1, Rsa1.0_00119.1_g00023.1, Rsa1.0_00119.1_g00055.1, Rsa1.0_00121.1_g00009.1, Rsa1.0_00121.1_g00022.1, Rsa1.0_00121.1_g00023.1, Rsa1.0_00121.1_g00027.1, Rsa1.0_00122.1_g00010.1, Rsa1.0_00122.1_g00027.1, Rsa1.0_00123.1_g00033.1, Rsa1.0_00123.1_g00042.1, Rsa1.0_00123.1_g00057.1, Rsa1.0_00123.1_g00058.1, Rsa1.0_00124.1_g00004.1, Rsa1.0_00126.1_g00016.1,
Rsa1.0_00127.1_g00012.1, Rsa1.0_00127.1_g00016.1, Rsa1.0_00127.1_g00022.1, Rsa1.0_00127.1_g00033.1, Rsa1.0_00128.1_g00007.1, Rsa1.0_00128.1_g00010.1, Rsa1.0_00128.1_g00011.1, Rsa1.0_00128.1_g00029.1, Rsa1.0_00128.1_g00049.1, Rsa1.0_00129.1_g00016.1, Rsa1.0_00129.1_g00023.1, Rsa1.0_00131.1_g00045.1, Rsa1.0_00131.1_g00051.1, Rsa1.0_00131.1_g00064.1, Rsa1.0_00131.1_g00069.1, Rsa1.0_00132.1_g00017.1, Rsa1.0_00134.1_g00019.1, Rsa1.0_00134.1_g00020.1, Rsa1.0_00134.1_g00038.1, Rsa1.0_00135.1_g00022.1, Rsa1.0_00136.1_g00002.1, Rsa1.0_00136.1_g00018.1, Rsa1.0_00136.1_g00026.1, Rsa1.0_00137.1_g00017.1, Rsa1.0_00139.1_g00016.1,
Rsa1.0_00140.1_g00007.1, Rsa1.0_00142.1_g00021.1, Rsa1.0_00144.1_g00002.1, Rsa1.0_00144.1_g00016.1, Rsa1.0_00145.1_g00007.1, Rsa1.0_00145.1_g00024.1, Rsa1.0_00146.1_g00027.1, Rsa1.0_00147.1_g00018.1, Rsa1.0_00152.1_g00019.1, Rsa1.0_00152.1_g00021.1, Rsa1.0_00152.1_g00030.1, Rsa1.0_00152.1_g00031.1, Rsa1.0_00152.1_g00034.1, Rsa1.0_00153.1_g00010.1, Rsa1.0_00153.1_g00023.1, Rsa1.0_00154.1_g00017.1, Rsa1.0_00156.1_g00008.1, Rsa1.0_00156.1_g00028.1, Rsa1.0_00158.1_g00002.1, Rsa1.0_00159.1_g00015.1, Rsa1.0_00159.1_g00024.1, Rsa1.0_00159.1_g00025.1, Rsa1.0_00161.1_g00010.1, Rsa1.0_00161.1_g00022.1, Rsa1.0_00161.1_g00035.1,
Rsa1.0_00163.1_g00018.1, Rsa1.0_00163.1_g00019.1, Rsa1.0_00165.1_g00006.1, Rsa1.0_00165.1_g00007.1, Rsa1.0_00166.1_g00021.1, Rsa1.0_00167.1_g00016.1, Rsa1.0_00168.1_g00007.1, Rsa1.0_00168.1_g00008.1, Rsa1.0_00168.1_g00019.1, Rsa1.0_00169.1_g00005.1, Rsa1.0_00169.1_g00006.1, Rsa1.0_00171.1_g00017.1, Rsa1.0_00171.1_g00018.1, Rsa1.0_00171.1_g00021.1, Rsa1.0_00172.1_g00011.1, Rsa1.0_00173.1_g00040.1, Rsa1.0_00174.1_g00010.1, Rsa1.0_00175.1_g00026.1, Rsa1.0_00176.1_g00015.1, Rsa1.0_00178.1_g00007.1, Rsa1.0_00178.1_g00008.1, Rsa1.0_00178.1_g00011.1, Rsa1.0_00178.1_g00024.1, Rsa1.0_00179.1_g00026.1, Rsa1.0_00179.1_g00039.1,
Rsa1.0_00179.1_g00046.1, Rsa1.0_00180.1_g00022.1, Rsa1.0_00181.1_g00008.1, Rsa1.0_00181.1_g00010.1, Rsa1.0_00186.1_g00002.1, Rsa1.0_00186.1_g00003.1, Rsa1.0_00186.1_g00007.1, Rsa1.0_00186.1_g00019.1, Rsa1.0_00191.1_g00006.1, Rsa1.0_00191.1_g00021.1, Rsa1.0_00192.1_g00004.1, Rsa1.0_00192.1_g00023.1, Rsa1.0_00192.1_g00041.1, Rsa1.0_00193.1_g00006.1, Rsa1.0_00194.1_g00003.1, Rsa1.0_00194.1_g00008.1, Rsa1.0_00195.1_g00011.1, Rsa1.0_00196.1_g00020.1, Rsa1.0_00197.1_g00007.1, Rsa1.0_00197.1_g00025.1, Rsa1.0_00198.1_g00001.1, Rsa1.0_00198.1_g00009.1, Rsa1.0_00198.1_g00031.1, Rsa1.0_00198.1_g00038.1, Rsa1.0_00198.1_g00039.1,
Rsa1.0_00200.1_g00014.1, Rsa1.0_00201.1_g00009.1, Rsa1.0_00201.1_g00024.1, Rsa1.0_00204.1_g00013.1, Rsa1.0_00205.1_g00023.1, Rsa1.0_00207.1_g00010.1, Rsa1.0_00210.1_g00006.1, Rsa1.0_00211.1_g00022.1, Rsa1.0_00211.1_g00028.1, Rsa1.0_00211.1_g00039.1, Rsa1.0_00212.1_g00005.1, Rsa1.0_00212.1_g00006.1, Rsa1.0_00212.1_g00007.1, Rsa1.0_00215.1_g00009.1, Rsa1.0_00216.1_g00005.1, Rsa1.0_00217.1_g00009.1, Rsa1.0_00217.1_g00011.1, Rsa1.0_00218.1_g00025.1, Rsa1.0_00218.1_g00031.1, Rsa1.0_00218.1_g00033.1, Rsa1.0_00218.1_g00034.1, Rsa1.0_00219.1_g00004.1, Rsa1.0_00220.1_g00012.1, Rsa1.0_00221.1_g00009.1, Rsa1.0_00223.1_g00001.1,
Rsa1.0_00223.1_g00012.1, Rsa1.0_00231.1_g00002.1, Rsa1.0_00231.1_g00009.1, Rsa1.0_00231.1_g00010.1, Rsa1.0_00233.1_g00001.1, Rsa1.0_00233.1_g00002.1, Rsa1.0_00235.1_g00020.1, Rsa1.0_00245.1_g00017.1, Rsa1.0_00247.1_g00013.1, Rsa1.0_00251.1_g00022.1, Rsa1.0_00251.1_g00047.1, Rsa1.0_00254.1_g00007.1, Rsa1.0_00262.1_g00020.1, Rsa1.0_00267.1_g00012.1, Rsa1.0_00268.1_g00012.1, Rsa1.0_00269.1_g00009.1, Rsa1.0_00269.1_g00029.1, Rsa1.0_00269.1_g00044.1, Rsa1.0_00270.1_g00004.1, Rsa1.0_00273.1_g00007.1, Rsa1.0_00273.1_g00009.1, Rsa1.0_00273.1_g00036.1, Rsa1.0_00273.1_g00047.1, Rsa1.0_00273.1_g00048.1, Rsa1.0_00275.1_g00030.1,
Rsa1.0_00278.1_g00016.1, Rsa1.0_00279.1_g00006.1, Rsa1.0_00280.1_g00027.1, Rsa1.0_00281.1_g00017.1, Rsa1.0_00282.1_g00019.1, Rsa1.0_00284.1_g00004.1, Rsa1.0_00284.1_g00015.1, Rsa1.0_00284.1_g00027.1, Rsa1.0_00285.1_g00006.1, Rsa1.0_00290.1_g00010.1, Rsa1.0_00291.1_g00012.1, Rsa1.0_00291.1_g00013.1, Rsa1.0_00293.1_g00018.1, Rsa1.0_00294.1_g00017.1, Rsa1.0_00294.1_g00019.1, Rsa1.0_00295.1_g00005.1, Rsa1.0_00299.1_g00009.1, Rsa1.0_00300.1_g00016.1, Rsa1.0_00300.1_g00019.1, Rsa1.0_00300.1_g00020.1, Rsa1.0_00301.1_g00023.1, Rsa1.0_00301.1_g00056.1, Rsa1.0_00302.1_g00020.1, Rsa1.0_00302.1_g00021.1, Rsa1.0_00305.1_g00004.1,
Rsa1.0_00305.1_g00005.1, Rsa1.0_00307.1_g00012.1, Rsa1.0_00307.1_g00014.1, Rsa1.0_00312.1_g00008.1, Rsa1.0_00313.1_g00003.1, Rsa1.0_00314.1_g00015.1, Rsa1.0_00320.1_g00006.1, Rsa1.0_00320.1_g00017.1, Rsa1.0_00321.1_g00013.1, Rsa1.0_00321.1_g00014.1, Rsa1.0_00322.1_g00001.1, Rsa1.0_00324.1_g00020.1, Rsa1.0_00327.1_g00021.1, Rsa1.0_00327.1_g00022.1, Rsa1.0_00328.1_g00014.1, Rsa1.0_00329.1_g00037.1, Rsa1.0_00335.1_g00023.1, Rsa1.0_00336.1_g00018.1, Rsa1.0_00339.1_g00010.1, Rsa1.0_00339.1_g00019.1, Rsa1.0_00340.1_g00025.1, Rsa1.0_00341.1_g00003.1, Rsa1.0_00341.1_g00022.1, Rsa1.0_00341.1_g00037.1, Rsa1.0_00341.1_g00039.1,
Rsa1.0_00341.1_g00048.1, Rsa1.0_00342.1_g00002.1, Rsa1.0_00343.1_g00012.1, Rsa1.0_00344.1_g00019.1, Rsa1.0_00346.1_g00010.1, Rsa1.0_00348.1_g00001.1, Rsa1.0_00350.1_g00006.1, Rsa1.0_00350.1_g00009.1, Rsa1.0_00353.1_g00005.1, Rsa1.0_00354.1_g00011.1, Rsa1.0_00354.1_g00027.1, Rsa1.0_00356.1_g00008.1, Rsa1.0_00357.1_g00002.1, Rsa1.0_00357.1_g00011.1, Rsa1.0_00358.1_g00015.1, Rsa1.0_00359.1_g00003.1, Rsa1.0_00359.1_g00007.1, Rsa1.0_00363.1_g00002.1, Rsa1.0_00363.1_g00013.1, Rsa1.0_00365.1_g00015.1, Rsa1.0_00371.1_g00003.1, Rsa1.0_00373.1_g00015.1, Rsa1.0_00374.1_g00022.1, Rsa1.0_00374.1_g00023.1, Rsa1.0_00376.1_g00001.1,
Rsa1.0_00380.1_g00002.1, Rsa1.0_00380.1_g00022.1, Rsa1.0_00381.1_g00007.1, Rsa1.0_00382.1_g00011.1, Rsa1.0_00382.1_g00023.1, Rsa1.0_00383.1_g00005.1, Rsa1.0_00383.1_g00013.1, Rsa1.0_00383.1_g00019.1, Rsa1.0_00383.1_g00036.1, Rsa1.0_00384.1_g00009.1, Rsa1.0_00384.1_g00018.1, Rsa1.0_00385.1_g00004.1, Rsa1.0_00385.1_g00017.1, Rsa1.0_00386.1_g00001.1, Rsa1.0_00386.1_g00013.1, Rsa1.0_00387.1_g00002.1, Rsa1.0_00387.1_g00004.1, Rsa1.0_00388.1_g00019.1, Rsa1.0_00390.1_g00011.1, Rsa1.0_00394.1_g00018.1, Rsa1.0_00394.1_g00026.1, Rsa1.0_00397.1_g00008.1, Rsa1.0_00401.1_g00003.1, Rsa1.0_00401.1_g00011.1, Rsa1.0_00402.1_g00004.1,
Rsa1.0_00402.1_g00005.1, Rsa1.0_00402.1_g00012.1, Rsa1.0_00409.1_g00017.1, Rsa1.0_00411.1_g00001.1, Rsa1.0_00413.1_g00013.1, Rsa1.0_00414.1_g00025.1, Rsa1.0_00415.1_g00003.1, Rsa1.0_00415.1_g00012.1, Rsa1.0_00416.1_g00020.1, Rsa1.0_00417.1_g00015.1, Rsa1.0_00418.1_g00018.1, Rsa1.0_00419.1_g00011.1, Rsa1.0_00419.1_g00012.1, Rsa1.0_00423.1_g00013.1, Rsa1.0_00424.1_g00011.1, Rsa1.0_00425.1_g00008.1, Rsa1.0_00425.1_g00018.1, Rsa1.0_00426.1_g00014.1, Rsa1.0_00427.1_g00004.1, Rsa1.0_00427.1_g00009.1, Rsa1.0_00427.1_g00012.1, Rsa1.0_00432.1_g00010.1, Rsa1.0_00435.1_g00014.1, Rsa1.0_00437.1_g00003.1, Rsa1.0_00437.1_g00007.1,
Rsa1.0_00437.1_g00014.1, Rsa1.0_00439.1_g00007.1, Rsa1.0_00441.1_g00007.1, Rsa1.0_00451.1_g00020.1, Rsa1.0_00451.1_g00031.1, Rsa1.0_00451.1_g00038.1, Rsa1.0_00451.1_g00040.1, Rsa1.0_00453.1_g00013.1, Rsa1.0_00454.1_g00010.1, Rsa1.0_00456.1_g00009.1, Rsa1.0_00457.1_g00007.1, Rsa1.0_00457.1_g00032.1, Rsa1.0_00457.1_g00036.1, Rsa1.0_00458.1_g00004.1, Rsa1.0_00458.1_g00008.1, Rsa1.0_00458.1_g00012.1, Rsa1.0_00460.1_g00007.1, Rsa1.0_00461.1_g00004.1, Rsa1.0_00464.1_g00016.1, Rsa1.0_00465.1_g00010.1, Rsa1.0_00466.1_g00006.1, Rsa1.0_00468.1_g00001.1, Rsa1.0_00469.1_g00010.1, Rsa1.0_00473.1_g00023.1, Rsa1.0_00476.1_g00010.1,
Rsa1.0_00476.1_g00024.1, Rsa1.0_00482.1_g00007.1, Rsa1.0_00482.1_g00009.1, Rsa1.0_00482.1_g00012.1, Rsa1.0_00483.1_g00008.1, Rsa1.0_00484.1_g00008.1, Rsa1.0_00484.1_g00017.1, Rsa1.0_00486.1_g00005.1, Rsa1.0_00491.1_g00014.1, Rsa1.0_00495.1_g00001.1, Rsa1.0_00497.1_g00020.1, Rsa1.0_00504.1_g00007.1, Rsa1.0_00505.1_g00010.1, Rsa1.0_00505.1_g00017.1, Rsa1.0_00506.1_g00003.1, Rsa1.0_00507.1_g00013.1, Rsa1.0_00509.1_g00001.1, Rsa1.0_00512.1_g00005.1, Rsa1.0_00512.1_g00019.1, Rsa1.0_00518.1_g00014.1, Rsa1.0_00519.1_g00007.1, Rsa1.0_00522.1_g00019.1, Rsa1.0_00524.1_g00006.1, Rsa1.0_00524.1_g00009.1, Rsa1.0_00524.1_g00021.1,
Rsa1.0_00524.1_g00024.1, Rsa1.0_00525.1_g00002.1, Rsa1.0_00525.1_g00012.1, Rsa1.0_00525.1_g00016.1, Rsa1.0_00525.1_g00017.1, Rsa1.0_00526.1_g00011.1, Rsa1.0_00526.1_g00015.1, Rsa1.0_00526.1_g00016.1, Rsa1.0_00530.1_g00003.1, Rsa1.0_00538.1_g00001.1, Rsa1.0_00538.1_g00017.1, Rsa1.0_00541.1_g00006.1, Rsa1.0_00542.1_g00006.1, Rsa1.0_00542.1_g00007.1, Rsa1.0_00542.1_g00008.1, Rsa1.0_00543.1_g00013.1, Rsa1.0_00543.1_g00014.1, Rsa1.0_00544.1_g00007.1, Rsa1.0_00545.1_g00009.1, Rsa1.0_00545.1_g00010.1, Rsa1.0_00546.1_g00002.1, Rsa1.0_00546.1_g00003.1, Rsa1.0_00546.1_g00020.1, Rsa1.0_00546.1_g00022.1, Rsa1.0_00549.1_g00007.1
